DNA damage response > DNA damage sensing and signalling > DNA damage checkpoint activation > 9-1-1 DNA damage sensor complex > component HUS1
Triticum turgidum, MapMan bin assignment (PLAZA 5.0)

Identifier: 14.1.3.2.3
Parent bin: DNA damage response > DNA damage sensing and signalling > DNA damage checkpoint activation > 9-1-1 DNA damage sensor complex

Genes assigned to this bin (2):
- TRITD2Av1G222680
- TRITD2Bv1G184820
